Organism: Aegilops tauschii
Source: MapMan bin assignment (PLAZA 5.0)

Genes assigned to this bin (2):
- AET2Gv20771300
- AET6Gv20562100

MapMan bin: Protein homeostasis > ubiquitin-proteasome system > 26S proteasome > 19S regulatory particle > non-ATPase components > regulatory component RPN7
Identifier: 19.2.5.2.2.6
Parent bin: Protein homeostasis > ubiquitin-proteasome system > 26S proteasome > 19S regulatory particle > non-ATPase components
